Pentose phosphate pathway in Bradyrhizobium sp. S23321
Subsystem of Path2Models BMID000000141556, a genome-scale metabolic model of Bradyrhizobium sp. S23321. It holds 25 reactions and 35 genes.
The model assigns no subsystems; reactions are grouped by the KEGG pathway of their KEGG reaction, so a group may be only a fragment of its pathway. Arrows are two-way because the pipeline did not curate directions.

reaction | equation | compartment | EC | gene rule | PMID
D-fructose-1,6-bisphosphate D-glyceraldehyde-3-phosphate-lyase (glycerone-phosphate-forming) | D-fructofuranose 1,6-bisphosphate(4-) <=> D-glyceraldehyde 3-phosphate + glycerone phosphate | intracellular | 4.1.2.13 | S23_10960 or S23_10970 or S23_53980 | -
2-dehydro-3-deoxy-D-gluconate-6-phosphate D-glyceraldehyde-3-phosphate-lyase | pyruvate + D-glyceraldehyde 3-phosphate <=> 2-dehydro-3-deoxy-6-phosphonato-D-gluconate(3-) | intracellular | 4.1.2.-, 4.1.2.14 | S23_43110 | -
ATP:2-dehydro-3-deoxy-D-gluconate 6-phosphotransferase | H(+) + 2-dehydro-3-deoxy-6-phosphonato-D-gluconate(3-) + ADP <=> ATP + 2-dehydro-3-deoxy-D-gluconate | intracellular | 2.7.1.45 | S23_43120 | -
Sedoheptulose-7-phosphate:D-glyceraldehyde-3-phosphate glycolaldehyde transferase | sedoheptulose 7-phosphate(2-) + D-glyceraldehyde 3-phosphate <=> D-xylulose 5-phosphate(2-) + D-ribose 5-phosphate | intracellular | 2.2.1.1 | S23_11000 or S23_22510 or S23_22520 or S23_53990 | -
ATP:D-ribose-5-phosphate diphosphotransferase | H(+) + AMP + 5-phosphoribosyl diphosphate <=> ATP + D-ribose 5-phosphate | intracellular | 2.7.6.1 | S23_48880 or S23_60720 | -
ATP:D-ribose 5-phosphotransferase | H(+) + ADP + D-ribose 5-phosphate <=> ATP + beta-D-ribose | intracellular | 2.7.1.15 | S23_51670 | -
D-ribose-5-phosphate aldose-ketose-isomerase | D-ribulose 5-phosphate(2-) <=> D-ribose 5-phosphate | intracellular | 5.3.1.20, 5.3.1.6 | S23_41990 or S23_44940 | -
D-Ribose 1,5-phosphomutase | alpha-D-ribose 1-phosphate(2-) <=> D-ribose 5-phosphate | intracellular | 5.4.2.2, 5.4.2.7 | S23_56190 or S23_66610 | -
D-Ribulose-5-phosphate 3-epimerase | D-xylulose 5-phosphate(2-) <=> D-ribulose 5-phosphate(2-) | intracellular | 5.1.3.1 | S23_25720 or S23_53940 | -
6-phospho-D-gluconate:NADP+ 2-oxidoreductase (decarboxylating) | CO(2) + D-ribulose 5-phosphate(2-) + NADPH <=> 6-phosphonatooxy-D-gluconate + NADP(+) | intracellular | 1.1.1.-, 1.1.1.44 | S23_15540 | -
6-Phospho-D-glucono-1,5-lactone lactonohydrolase | H2O + 6-O-phosphono-D-glucono-1,5-lactone <=> H(+) + 6-phosphonatooxy-D-gluconate | intracellular | 3.1.1.31 | S23_04680 or S23_15520 | -
ATP:D-Gluconate 6-phosphotransferase | H(+) + 6-phosphonatooxy-D-gluconate + ADP <=> ATP + D-gluconate | intracellular | 2.7.1.12 | S23_15510 | -
D-Glucono-1,5-lactone lactonohydrolase | H2O + D-glucono-1,5-lactone <=> H(+) + D-gluconate | intracellular | 3.1.1.17 | S23_16070 or S23_18910 or S23_45340 or S23_50560 or S23_51800 or S23_51880 | -
D-glucose-6-phosphate:NADP+ 1-oxidoreductase | H(+) + 6-O-phosphono-D-glucono-1,5-lactone + NADPH <=> NADP(+) + beta-D-glucose 6-phosphate(2-) | intracellular | 1.1.1.49 | S23_15530 | -
alpha-D-Glucose 6-phosphate ketol-isomerase | alpha-D-glucose 6-phosphate(2-) <=> beta-D-glucose 6-phosphate(2-) | intracellular | 5.1.3.15, 5.3.1.9 | S23_15550 | -
D-Fructose 6-phosphate:D-glyceraldehyde-3-phosphate glycolaldehyde transferase | D-xylulose 5-phosphate(2-) + D-erythrose 4-phosphate(2-) <=> D-glyceraldehyde 3-phosphate + beta-D-fructofuranose 6-phosphate(2-) | intracellular | 2.2.1.1 | S23_11000 or S23_22510 or S23_22520 or S23_53990 | -
sedoheptulose-7-phosphate:D-glyceraldehyde-3-phosphate glyceronetransferase | D-erythrose 4-phosphate(2-) + beta-D-fructofuranose 6-phosphate(2-) <=> sedoheptulose 7-phosphate(2-) + D-glyceraldehyde 3-phosphate | intracellular | 2.2.1.2 | S23_15550 | -
ATP:D-fructose-6-phosphate 1-phosphotransferase | H(+) + D-fructofuranose 1,6-bisphosphate(4-) + ADP <=> ATP + beta-D-fructofuranose 6-phosphate(2-) | intracellular | 2.7.1.11 | S23_36470 or S23_39180 or S23_54010 | -
D-Fructose-1,6-bisphosphate 1-phosphohydrolase | H2O + D-fructofuranose 1,6-bisphosphate(4-) <=> beta-D-fructofuranose 6-phosphate(2-) + phosphate | intracellular | 3.1.3.11 | S23_39180 or S23_54010 or S23_36470 | -
alpha-D-Glucose 6-phosphate ketol-isomerase | beta-D-fructofuranose 6-phosphate(2-) <=> alpha-D-glucose 6-phosphate(2-) | intracellular | 5.3.1.9 | S23_15550 | -
ADP:D-fructose-6-phosphate 1-phosphotransferase | H(+) + AMP + D-fructofuranose 1,6-bisphosphate(4-) <=> ADP + beta-D-fructofuranose 6-phosphate(2-) | intracellular | 2.7.1.146 | S23_36470 or S23_39180 or S23_54010 | -
ATP:ribose-1,5-bisphosphate phosphotransferase | 5-phosphoribosyl diphosphate + ADP <=> ATP + alpha-D-ribose 1,5-bisphosphate | intracellular | 2.7.4.23 | S23_65680 | -
R02750 | H(+) + 2-deoxy-D-ribofuranose 5-phosphate(2-) + ADP <=> ATP + Deoxyribose | intracellular | 2.7.1.15 | S23_51670 | -
D-glucose:ubiquinone oxidoreductase | D-glucono-1,5-lactone + Ubiquinol <=> D-glucopyranose + Ubiquinone | intracellular | 1.1.5.2 | S23_24770 | -
D-glucose:acceptor 1-oxidoreductase | AH2 + D-glucono-1,5-lactone <=> D-glucopyranose + an oxidized electron acceptor | intracellular | 1.1.99.10, 1.1.99.35 | S23_24770 | -